Folate Metabolism in Endozoicomonas numazuensis DSM 25634
Subsystem of EMBL GEMs Endozoicomonas numazuensis DSM 25634, a genome-scale metabolic model of Endozoicomonas numazuensis DSM 25634. It holds 10 reactions and 9 genes.
The model file names no subsystems; reactions are grouped by the subsystem or pathway that their identifiers have in BiGG, VMH, KEGG or MetaCyc, so a group may be only a fragment of its pathway.

1. Alkaline phosphatase  Dihydroneopterin (AKP1), EC 3.1.3.1
   2-Amino-4-hydroxy-6-(erythro-1,2,3-trihydroxypropyl)dihydropteridine triphosphate + 3 H2O → Dihydroneopterin + 2 H+ + 3 Phosphate  (cytosol)
   Genes: WP_051786502.1

2. Glycolaldehyde dehydrogenase (GCALDD), EC 1.2.1.21
   Glycolaldehyde + H2O + NAD+ → Glycolate + 2 H+ + NADH  (cytosol)
   Genes: WP_051786332.1

3. 2-amino-4-hydroxy-6-hydroxymethyldihydropteridine diphosphokinase (HPPK)
   ATP + 2 Amino 4 hydroxy 6 hydroxymethyl 7 8 dihydropteridine → AMP + H+ + 2 Amino 4 hydroxy 6 hydroxymethyl 7 8 dihydropteridine diphosphate  (cytosol)
   Genes: WP_034840030.1

4. Dihydropteroate synthase (FOLD3), EC 2.5.1.15
   4-Aminobenzoate + 2 Amino 4 hydroxy 6 hydroxymethyl 7 8 dihydropteridine diphosphate → Dihydropteroate + Diphosphate  (cytosol)
   Genes: WP_034839255.1

5. Methylenetetrahydrofolate dehydrogenase (NADP) (MTHFD), EC 1.5.1.5
   5,10-Methylenetetrahydrofolate + NADP+ ⇌ 5,10-Methenyltetrahydrofolate + NADPH  (cytosol)
   Genes: WP_034840690.1

6. Methenyltetrahydrofolate cyclohydrolase (MTHFC), EC 3.5.4.9
   H2O + 5,10-Methenyltetrahydrofolate ⇌ 10-Formyltetrahydrofolate + H+  (cytosol)
   Genes: WP_034840690.1

7. Formyltetrahydrofolate deformylase (FTHFD), EC 3.5.1.10
   10-Formyltetrahydrofolate + H2O → Formate + H+ + 5,6,7,8-Tetrahydrofolate  (cytosol)
   Genes: WP_034840615.1

8. Tetrahydrofolate aminomethyltransferase (THFAT), EC 2.1.2.10
   H2O + 5,10-Methenyltetrahydrofolate → 5-Formyltetrahydrofolate + H+  (cytosol)
   Genes: WP_034839082.1

9. Aminomethyltransferase (FOMETRi), EC 2.1.2.10
   5-Formyltetrahydrofolate + H+ → H2O + 5,10-Methenyltetrahydrofolate  (cytosol)
   Genes: WP_034842102.1

10. 5 10 methylenetetrahydrofolatereductase  NADPH (MTHFR3), EC 1.5.1.20
   2 H+ + 5,10-Methylenetetrahydrofolate + NADPH → 5-Methyltetrahydrofolate + NADP+  (cytosol)
   Genes: WP_034835575.1

Genes: WP_051786502.1, WP_034839255.1, WP_034842102.1, WP_034840615.1, WP_051786332.1, WP_034840030.1, WP_034840690.1, WP_034835575.1, WP_034839082.1